# Amino acid metabolism > degradation > gamma-aminobutyrate (GABA) > gamma-hydroxybutyrate formation

Organism: Lonicera japonica
Source: MapMan bin assignment (PLAZA 5.0)

Amino acid metabolism > degradation > gamma-aminobutyrate (GABA) > gamma-hydroxybutyrate formation > bifunctional gamma-hydroxybutyrate dehydrogenase and glyoxylate reductase (2):
- Lj5A43T68
- Lj1C108T10

Identifier: 4.2.2.3
Parent bin: Amino acid metabolism > degradation > gamma-aminobutyrate (GABA)
Child terms with annotated genes: Amino acid metabolism > degradation > gamma-aminobutyrate (GABA) > gamma-hydroxybutyrate formation > bifunctional gamma-hydroxybutyrate dehydrogenase and glyoxylate reductase (2)
